Purine nucleoside salvage in Anaerospora hongkongensis

Class: Purine metabolism. Proteins placed by automatic annotation (unreviewed entries).

Member: purine-nucleoside phosphorylase (EC 2.4.2.1). Genes: EV210_110192 (A0A4R1PV53)
  a purine D-ribonucleoside + phosphate = a purine nucleobase + alpha-D-ribose 1-phosphate [RHEA:19805]
